Organism: Daucus carota
Source: MapMan bin assignment (PLAZA 5.0)

Genes assigned to this bin (14):
DCAR_000532 DCAR_005002 DCAR_007689 DCAR_009206 DCAR_009392 DCAR_012637 DCAR_012748 DCAR_014518 DCAR_016294 DCAR_017841 DCAR_019513 DCAR_020964 DCAR_025581 DCAR_028998

MapMan bin: Protein homeostasis > proteolysis > cysteine-type peptidase activities > C97-class peptidase (PPPDE)
Identifier: 19.4.1.7
Parent bin: Protein homeostasis > proteolysis > cysteine-type peptidase activities
